Porphyrin and chlorophyll metabolism in Paenibacillus oralis
Subsystem of 2490856.3 (emmamglass/ProbioticsAndWomensHealth), a genome-scale metabolic model of Paenibacillus oralis. It holds 37 reactions and 51 genes.
The model file names no subsystems; reactions are grouped by the subsystem or pathway that their identifiers have in BiGG, VMH, KEGG or MetaCyc, so a group may be only a fragment of its pathway.
The model names genes by KEGG entries, such as plut:EI981_23150. These are probably homologs, not this organism's own genes.

reaction | equation | compartment | EC | gene rule | PMID
rxn38136_c: (S)-4-Amino-5-oxopentanoate 4,5-aminomutase | L-Glutamate1-semialdehyde <-> 5-Aminolevulinate | cytosol | 5.4.3.8 | plut:EI981_23150 or plut:EI981_03800 or dsx:GD604_01420 or snr:SNOUR_37845 | -
rxn28081_c: 5-Aminolevulinate hydro-lyase(adding 5-aminolevulinate and | 2 5-Aminolevulinate -> 2 H2O + H+ + Porphobilinogen | cytosol | 4.2.1.24 | plen:EIM92_10135 | -
rxn30743_c: (4-[2-carboxyethyl]-3-[carboxymethyl]pyrrol-2-yl)methyltransferase (hydrolysing) | 4 Porphobilinogen + H2O -> Hydroxymethylbilane + 4 NH3 | cytosol | 2.5.1.61, 4.3.1.8 | plen:EIM92_10125 | -
rxn31104_c: Hydroxymethylbilane hydro-lyase(cyclizing) | Hydroxymethylbilane <-> H2O + UroporphyrinogenIII | cytosol | 4.2.1.75 | plen:EIM92_10130 or plut:EI981_26815 or talb:FTW19_05130 or ial:IALB_0540 or pow:IJ21_31640 | -
rxn27432_c: Uroporphyrinogen Iii Decarboxylase | UroporphyrinogenIII + 4 H+ -> 4 CO2 + CoproporphyrinogenIII | cytosol | 4.1.1.37 | pbd:PBOR_06250 or plut:EI981_19520 | -
rxn32318_c: Coproporphyrinogen-Iii:S-Adenosyl-L-Methionine Oxidoreductase(Decarboxylating) | CoproporphyrinogenIII + 2 S-Adenosyl-L-methionine <-> 2 5'-Deoxyadenosine + 2 CO2 + 2 L-Methionine + ProtoporphyrinogenIX | cytosol | 1.3.98.3, 1.3.99.22 | csr:Cspa_c34350 or bfm:BP422_05250 or grl:LPB144_08830 | -
rxn31241_c: Protoporphyrinogen Oxidase (Ppox) | 2 ProtoporphyrinogenIX + 3 O2 <-> 2 Protoporphyrin + 6 H2O | cytosol | 1.3.3.4 | spae:E2C16_10620 or plen:EIM92_19190 | -
rxn38539_c: Magnesium-protoporphyrin IX chelatase | Mg + H2O + ATP + Protoporphyrin <-> Mg-protoporphyrin IX + ADP + Phosphate + 3 H+ | cytosol | 6.6.1.1 | mka:MK0192 or nno:NONO_c55210 | -
rxn30378_c: FCLT | Protoporphyrin + Fe2+ <-> Heme + 2 H+ | cytosol | 4.99.1.1 | aji:C0Z10_02090 or plen:EIM92_19195 | -
rxn38143_c: Heme O Biosynthesis | Heme + H2O + Farnesyldiphosphate <-> hemeO + PPi + H+ | cytosol | 2.5.1.- | plen:EIM92_08645 | -
rxn35413_c: Uroporphyrinogen Methyltransferase | 2 S-Adenosyl-L-methionine + UroporphyrinogenIII <-> 2 S-Adenosyl-homocysteine + H+ + Precorrin 2 | cytosol | 2.1.1.107 | plen:EIM92_10130 or psyc:DABAL43B_1427 or bgd:bgla_2g16810 | -
rxn07587_c: S-Adenosyl-L-Methionine:Cobalt-Precorrin-5B (C1)-Methyltransferase | Cobalt-precorrin 5B + S-Adenosyl-L-methionine <-> Cobalt-precorrin 6 + S-Adenosyl-homocysteine + H+ | cytosol | 2.1.1.195 | fpa:FPR_29210 or fpr:FP2_02770 or fpra:CG447_11805 or pth:PTH_0951 | -
rxn03534_c: Precorrin 5 <=> Precorrin 6X | Precorrin 5 + H2O + S-Adenosyl-L-methionine <-> Precorrin 6A + S-Adenosyl-homocysteine + Acetate + 2 H+ | cytosol | 2.1.1.152 | mbry:B1812_16085 | -
rxn02774_c: S-Adenosyl-L-methionine:uroporphyrin-III C-methyltransferase | Precorrin 2 + NAD <-> NADH + 2 H+ + Sirohydrochlorin | cytosol | 1.3.1.76 | plen:EIM92_10120 or psyc:DABAL43B_1427 | -
rxn28987_c: Sirohydrochlorin Ferrochelatase | Sirohydrochlorin + Fe2+ <-> Siroheme + 2 H+ | cytosol | 4.99.1.4 | plen:EIM92_10120 or psyc:DABAL43B_1427 | -
rxn37661_c: Anaerobic Cobalt Chelatase | Co2+ + Sirohydrochlorin <-> Cobalt-precorrin 2 + 2 H+ | cytosol | 4.99.1.3 | plut:EI981_04410 or lgo:JCM16774_2166 or kal:KALB_1452 | -
rxn04052_c: precorrin-8X methylmutase | Cobalt-precorrin 8 <-> Cobyrinate + H+ | cytosol | 5.4.1.2, 5.4.99.60 | riv:Riv7116_3406 or noe:CLI64_17135 | -
rxn03512_c: Precorrin 8X 11,12-methylmutase | Precorrin 8 + 3 H+ <-> Hydrogenobyrinate | cytosol | 5.4.1.2, 5.4.99.61 | riv:Riv7116_3406 or noe:CLI64_17135 | -
rxn04385_c: L-threonine-O-3-phosphate carboxy-lyase | L-Threonine phosphate + H+ -> (R)-1-Aminopropan-2-yl phosphate + CO2 | cytosol | 4.1.1.81 | plut:EI981_21620 | -
rxn24142_c: Adenosylcobinamide-Phosphate Synthase | Adenosylcobyric acid + ATP + (R)-1-Aminopropan-2-yl phosphate <-> ADP + Phosphate + H+ + Adenosyl cobinamide phosphate | cytosol | 6.3.1.10 | plen:EIM92_20630 or thv:ADU37_CDS17790 | -
rxn04413_c: rxn04413 | Adenosyl cobinamide + GTP <-> GDP + Adenosyl cobinamide phosphate + H+ | cytosol | 2.7.1.156 | plen:EIM92_20590 | -
rxn03537_c: Adenosyl cobinamide phosphate guanyltransferase | GTP + Adenosyl cobinamide phosphate <-> Adenosylcobinamide-GDP + PPi | cytosol | 2.7.7.62 | plen:EIM92_20590 | -
rxn19322_c: Cobs | alpha-Ribazole + Adenosylcobinamide-GDP <-> Calomide + H+ + GMP | cytosol | 2.7.8.26 | plut:EI981_21475 | -
rxn08194_c: Atp:Cob(I)Alamin Co-Beta-Adenosyltransferase | Cbl + ATP <-> Calomide + Triphosphate | cytosol | 2.5.1.17 | plen:EIM92_20175 | -
rxn05029_c: ATP:cobinamide Cobeta-adenosyltransferase | Cobinamide + ATP <-> Triphosphate + Adenosyl cobinamide | cytosol | 2.5.1.17 | plen:EIM92_20175 | -
rxn03535_c: ATP:cob(I)yrinic acid-a,c-diamide Cobeta-adenosyltransferase | Cob(I)yrinate diamide + ATP <-> Adenosyl cobyrinate diamide + Triphosphate | cytosol | 2.5.1.17 | plen:EIM92_20175 | -
rxn03540_c: adenosylcobyric acid synthase (glutamine-hydrolysing) | Adenosyl cobyrinate diamide + 4 H2O + 4 ATP + 4 L-Glutamine <-> Adenosylcobyric acid + 4 ADP + 4 Phosphate + 4 L-Glutamate + 4 H+ | cytosol | 6.3.5.10 | plut:EI981_21470 | -
rxn05054_c: adenosylcobyric acid:(R)-1-aminopropan-2-ol ligase (ADP-forming) | 1-Aminopropan-2-ol + ATP + Adenosylcobyric acid <-> ADP + Phosphate + H+ + Adenosyl cobinamide | cytosol | 6.3.1.10 | plen:EIM92_20630 or thv:ADU37_CDS17790 | -
rxn03536_c: Adenosyl cobinamide kinase | Adenosyl cobinamide + ATP <-> Adenosyl cobinamide phosphate + ADP + H+ | cytosol | 2.7.1.156 | plen:EIM92_20590 | -
rxn03541_c: adenosylcobinamide amidohydrolase | 1-Aminopropan-2-ol + Adenosylcobyric acid <-> H2O + Adenosyl cobinamide | cytosol | 3.5.1.90 | plut:EI981_21615 | -
rxn35415_c: RXN-10642 | UroporphyrinogenI + 4 H+ -> CoproporphyrinogenI + 4 CO2 | cytosol | 4.1.1.37 | pbd:PBOR_06250 or plut:EI981_19520 | -
rxn38087_c: CobT | Dimethylbenzimidazole + Nicotinate ribonucleotide <-> H+ + Niacin + alpha-Ribazole 5'-phosphate | cytosol | 2.4.2.21 | plut:EI981_21485 or bpsa:BBU_1201 | -
rxn03150_c: alpha-ribazole 5-phosphate phosphatase | alpha-Ribazole 5'-phosphate + H2O -> alpha-Ribazole + Phosphate | cytosol | 3.1.3.73 | plut:EI981_21510 or thep:DYI95_010310 | -
rxn31826_c: Ferroxidase, Iron Ii:Oxygen Oxidoreductase | O2 + 4 H+ + 4 Fe2+ <-> 4 fe3 + 2 H2O | cytosol | 1.16.3.1 | tep:TepRe1_0133 | -
rxn28309_c: RXN-5285 | Divinylprotochlorophyllide + NADPH + H+ <-> Divinyl chlorophyllide a + NADP | cytosol | 1.3.1.33 | cgc:Cyagr_2400 | -
rxn04160_c: Atp-Dependent Ferredoxin:Protochlorophyllide-A 7,8-Oxidoreductase | Protochlorophyllide + H2O + ATP + H+ <-> Chlorophyllide + ADP + Phosphate | cytosol | 1.18.-.-, 1.3.7.7 | hhg:XM38_005180 | -
rxn02716_c: Chlorophyllide-a:NADP+ 7,8-oxidoreductase | Chlorophyllide + NADP <-> Protochlorophyllide + NADPH + H+ | cytosol | 1.3.1.33 | cgc:Cyagr_2400 | -